AMP biosynthesis via salvage pathway in Acinetobacter tjernbergiae DSM 14971 = CIP 107465

Class: Purine metabolism. Proteins placed by automatic annotation (unreviewed entries).

Sub-pathway: AMP from ADP
Step 1 of 1: adenylate kinase (EC 2.7.4.3). Genes: adk (F990_02405, V2UJC4)
  AMP + ATP = 2 ADP [RHEA:12973]
